Nutrient uptake > phosphorus assimilation > phosphate homeostasis > E3 ubiquitin ligase (NLA)
Brassica rapa, MapMan bin assignment (PLAZA 5.0)

Identifier: 25.3.3.2
Parent bin: Nutrient uptake > phosphorus assimilation > phosphate homeostasis

Genes assigned to this bin (4):
- BraA09t42192Z
- BraA03t11409Z
- BraA04t18434Z
- BraA10t42427Z
